acetyl-CoA biosynthesis III (from citrate)

Organism: Malus domestica
Source: MdomesticaCyc enzyme list, placed on PMN pathways by enzyme name (computationally predicted pathway/genome database)

Identifier: PWY-5172
Pathway class: Acetyl-CoA Biosynthesis
Part of: superpathway of acetyl-CoA biosynthesis
Evidence in the reference record: computational

Summary (from the reference record of this pathway):
Acetyl-CoA is a central metabolite that plays important roles in many aspects of metabolism. In plants, like in animals, mitochondrial acetyl-CoA feeds into the TCA cycle for the generation of energy and reducing power. In the plastid, acetyl-CoA serves as a substrate for de novo fatty acid biosynthesis. In the plant cell cytosol, acetyl-CoA, its derivative malonyl-CoA to be precise, is a precursor for the synthesis of very long chain fatty acids and many secondary metabolites including flavonoids and terpenoids. The distinct pools of acetyl-CoA are generated via different biosynthetic routes in plants. The mitochondrial and plastid acetyl-CoA pools are derived from pyruvate by pyruvate dehydrogenase complex (see pathway pyruvate decarboxylation to acetyl CoA), whereas, the cytosolic pool is derived from citrate and ATP, catalyzed by ATP-citrate lyase. Besides plants, the pathway for acetyl-CoA biosynthesis from cirate, illustrated here, also occurs in vertebrates. In vertebrates, de novo fatty acid biosynthesis and cholesterol genesis are cytosolic processes. The acetyl-CoA synthesized from citrate in the cytosol feeds into these processes.

Reaction steps:
1. citrate + coenzyme A + ATP => oxaloacetate + acetyl-CoA + phosphate + ADP (EC 2.3.3.8; ATP-CITRATE-PRO-S--LYASE-RXN)
   enzyme: ATP-citrate synthase, encoded by MD04G1228300, MD08G1020300, MD13G1095200, MD13G1143800, MD13G1144700, MD13G1153500, MD16G1096300, MD16G1132600, MD16G1138900, MD16G1146700, MD16G1154000

Genes (11): MD04G1228300, MD08G1020300, MD13G1095200, MD13G1143800, MD13G1144700, MD13G1153500, MD16G1096300, MD16G1132600, MD16G1138900, MD16G1146700, MD16G1154000
